Reactions with no subsystem in Kineothrix alysoides (part 5 of 11)
Subsystem of communityA_1469948_3_modelXA_1313290_3_model (LuisSoares/MMinte), a genome-scale metabolic model of Kineothrix alysoides. It holds 1867 reactions and 1246 genes.

690. oxaloacetate carboxy lyase pyruvate forming
   Oxaloacetate + H -> CO2 + Pyruvate  (cytosol_0)
   Genes: ((fig|1469948.3.peg.2172) or (fig|1469948.3.peg.950)) or ((fig|1469948.3.peg.4315) or (fig|1469948.3.peg.1019) or (fig|1469948.3.peg.42))

691. acetyl CoA oxaloacetate C acetyltransferase thioester hydrolysing
   H2O + Acetyl CoA + Oxaloacetate -> CoA + H + Citrate  (cytosol_0)
   Genes: ((fig|1469948.3.peg.2568) or (fig|1469948.3.peg.970)) or ((fig|1469948.3.peg.3615) or (fig|1469948.3.peg.3790))

692. citrate hydroxymutase
   Citrate <-> Isocitrate  (cytosol_0)
   Genes: unknown genes and (fig|1469948.3.peg.1778)

693. Isocitrate NADP oxidoreductase
   NADP + Isocitrate <-> NADPH + H + Oxalosuccinate  (cytosol_0)
   Genes: fig|1469948.3.peg.999

694. oxalosuccinate carboxy lyase 2 oxoglutarate forming
   H + Oxalosuccinate -> CO2 + 2 Oxoglutarate  (cytosol_0)
   Genes: fig|1469948.3.peg.999

695. isocitrate hydro lyase cis aconitate forming
   Isocitrate <-> H2O + cis Aconitate  (cytosol_0)
   Genes: unknown gene and (fig|1469948.3.peg.1778)

696. citrate hydro lyase cis aconitate forming
   Citrate <-> H2O + cis Aconitate  (cytosol_0)
   Genes: unknown gene and (fig|1469948.3.peg.1778)

697. S 3 methyl 2 oxopentanoate NAD 2 oxidoreductase CoA methylbutanoylating
   NAD + CoA + 3MOP -> NADH + CO2 + 2 Methylbutyryl CoA  (cytosol_0)
   Genes: unknown gene

698. L threonine ammonia lyase 2 oxobutanoate forming
   L Threonine -> NH3 + 2 Oxobutyrate  (cytosol_0)
   Genes: fig|1469948.3.peg.1219

699. 2R 3S 3 methylmalate NAD oxidoreductase
   NADH + CO2 + 2 Oxobutyrate <-> NAD + D erythro 3 Methylmalate  (cytosol_0)
   Genes: fig|1469948.3.peg.1058

700. S 2 Aceto 2 hydroxybutanoate pyruvate lyase carboxylating
   2 Oxobutyrate + 2 Hydroxyethyl ThPP <-> TPP + 2 Aceto 2 hydroxybutanoate  (cytosol_0)
   Genes: ((fig|1469948.3.peg.1060) or (fig|1469948.3.peg.1434) or (fig|1469948.3.peg.3910)) and ((fig|1469948.3.peg.1432) or (fig|1469948.3.peg.1433))

701. ATP thiamine diphosphotransferase
   ATP + Thiamin <-> AMP + TPP + H  (cytosol_0)
   Genes: fig|1469948.3.peg.1467

702. S 2 Aceto 2 hydroxybutanoate NADP oxidoreductase isomerizing
   2 Aceto 2 hydroxybutanoate <-> R 3 Hydroxy 3 methyl 2 oxopentanoate  (cytosol_0)
   Genes: (fig|1469948.3.peg.1431) or (fig|1469948.3.peg.1431)

703. 2 3 Dihydroxy 3 methylpentanoate NADP oxidoreductase isomerizing
   NADP + 2 3 Dihydroxy 3 methylvalerate <-> NADPH + H + R 3 Hydroxy 3 methyl 2 oxopentanoate  (cytosol_0)
   Genes: (fig|1469948.3.peg.1431) or (fig|1469948.3.peg.1431)

704. L threonine NAD oxidoreductase
   NAD + L Threonine <-> NADH + H + L 2 Amino acetoacetate  (cytosol_0)
   Genes: (fig|1469948.3.peg.2853) or (fig|1469948.3.peg.2853)

705. 2 methyl 4 amino 5 hydroxymethylpyrimidine diphosphate 4 methyl 5 2 phosphoethyl thiazole 2 methyl 4 aminopyridine 5 methenyltransferase
   4 Methyl 5 2 phosphoethyl thiazole + 4 Amino 2 methyl 5 diphosphomethylpyrimidine <-> PPi + Thiamine phosphate  (cytosol_0)
   Genes: fig|1469948.3.peg.1512

706. ATP thiamine phosphotransferase
   ADP + H + Thiamine phosphate -> ATP + Thiamin  (cytosol_0)
   Genes: unknown gene

707. Thiamin hydrolase
   H2O + Thiamin -> H + Toxopyrimidine + 4 Methyl 5 2 hydroxyethyl thiazole  (cytosol_0)
   Genes: (fig|1469948.3.peg.3594) or (fig|1469948.3.peg.1180)

708. ATP 4 amino 5 hydroxymethyl 2 methylpyrimidine 5 phosphotransferase
   ATP + Toxopyrimidine <-> ADP + H + 4 Amino 5 phosphomethyl 2 methylpyrimidine  (cytosol_0)
   Genes: fig|1469948.3.peg.1514

709. ATP 4 amino 2 methyl 5 phosphomethylpyrimidine phosphotransferase
   ATP + H + 4 Amino 5 phosphomethyl 2 methylpyrimidine <-> ADP + 4 Amino 2 methyl 5 diphosphomethylpyrimidine  (cytosol_0)
   Genes: fig|1469948.3.peg.1514

710. ATP 4 methyl 5 2 hydroxyethyl thiazole 2 phosphotransferase
   ATP + 4 Methyl 5 2 hydroxyethyl thiazole <-> ADP + H + 4 Methyl 5 2 phosphoethyl thiazole  (cytosol_0)
   Genes: fig|1469948.3.peg.1513

711. aldehyde dehydrogenase glyoxylate NAD
   H2O + NAD + Glyoxalate <-> NADH + 2 H + Oxalate  (cytosol_0)
   Genes: fig|1469948.3.peg.3011

712. Oxalate CoA ligase AMP forming
   ATP + CoA + Oxalate <-> PPi + AMP + Oxalyl CoA  (cytosol_0)
   Genes: fig|1469948.3.peg.2084

713. 2 hydroxy 6 oxo 2 aminophenyl hexa 2 4 dienoate benzoylhydrolase
   H2O + 2 Hydroxy 6 oxo 2 aminophenyl hexa 2 4 dienoate <-> H + Anthranilate + Oxopent 4 enoate  (cytosol_0)
   Genes: fig|1469948.3.peg.2079

714. 2 Hydroxy 6 oxo octa 2 4 dienoate acylhydrolase
   H2O + 2 Hydroxy 6 oxo octa 2 4 dienoate <-> H + Propionate + Oxopent 4 enoate  (cytosol_0)
   Genes: fig|1469948.3.peg.2079

715. ATP propanoate phosphotransferase
   ATP + Propionate <-> ADP + Propionyl phosphate  (cytosol_0)
   Genes: (fig|1469948.3.peg.1208) or (fig|1469948.3.peg.3335)

716. propanoyl CoA phosphate propanoyltransferase
   Phosphate + Propionyl CoA <-> CoA + Propionyl phosphate  (cytosol_0)
   Genes: fig|1469948.3.peg.1207

717. R07802
   H2O + 2 Hydroxy 6 oxo 6 2 carboxyphenyl hexa 2 4 dienoate <-> H + Oxopent 4 enoate + Phthalate  (cytosol_0)
   Genes: fig|1469948.3.peg.2079

718. 2 Hydroxy 6 oxo 7 methylocta 2 4 dienoate acylhydrolase
   H2O + 2 Hydroxy 6 oxo 7 methylocta 2 4 dienoate <-> H + Oxopent 4 enoate + Isobutyrate  (cytosol_0)
   Genes: fig|1469948.3.peg.2079

719. 2 formylbenzoate NAD oxidoreductase
   H2O + NAD + o Formylbenzoic acid <-> NADH + 2 H + Phthalate  (cytosol_0)
   Genes: fig|1469948.3.peg.1457

720. chorismate pyruvate lyase amino accepting anthranilate forming
   NH3 + Chorismate -> H2O + Pyruvate + H + Anthranilate  (cytosol_0)
   Genes: (fig|1469948.3.peg.236) and (fig|1469948.3.peg.235)

721. Chorismate pyruvatemutase
   Chorismate -> Prephenate  (cytosol_0)
   Genes: unknown gene

722. chorismate pyruvate lyase 4 hydroxybenzoate forming
   Chorismate -> Pyruvate + 4 Hydroxybenzoate  (cytosol_0)
   Genes: unknown gene

723. chorismate hydroxymutase
   Chorismate -> Isochorismate  (cytosol_0)
   Genes: unknown gene

724. Isochorismate pyruvate hydrolase
   H2O + Isochorismate -> Pyruvate + 2 3 Dihydroxy 2 3 dihydrobenzoate  (cytosol_0)
   Genes: (fig|1469948.3.peg.545) or (fig|1469948.3.peg.2891)

725. isochorismate pyruvate lyase salicylate forming
   Isochorismate -> Pyruvate + SALC  (cytosol_0)
   Genes: fig|1469948.3.peg.4285

726. salicylaldehyde NAD oxidoreductase
   H2O + NAD + Salicylaldehyde <-> NADH + 2 H + SALC  (cytosol_0)
   Genes: fig|1469948.3.peg.1457

727. Propanoyl CoA carbon dioxide ligase ADP forming
   ATP + Propionyl CoA + H2CO3 -> ADP + Phosphate + H + D methylmalonyl CoA  (cytosol_0)
   Genes: fig|1469948.3.peg.2173

728. S Methylmalonyl CoA hydrolase
   H2O + D methylmalonyl CoA <-> CoA + H + Methylmalonate  (cytosol_0)
   Genes: fig|1469948.3.peg.1466

729. acetyl CoA propanoyl CoA 2 C acetyltransferase
   Acetyl CoA + Propionyl CoA <-> CoA + 2 Methylacetoacetyl CoA  (cytosol_0)
   Genes: fig|1469948.3.peg.2242

730. reduced ferredoxin dinitrogen oxidoreductase ATP hydrolysing
   16 H2O + 16 ATP + N2 + 8 Reducedferredoxin <-> 16 ADP + 16 Phosphate + 2 NH3 + 6 H + 8 Oxidizedferredoxin + H2  (cytosol_0)
   Genes: fig|1469948.3.peg.572

731. Acetyl CoA carbon dioxide ligase ADP forming
   Acetyl CoA + Carboxybiotin carboxyl carrier protein -> Malonyl CoA + Holo carboxylase  (cytosol_0)
   Genes: ((fig|1469948.3.peg.2411) or (fig|1469948.3.peg.947)) and ((fig|1469948.3.peg.2411) or (fig|1469948.3.peg.947))

732. biotin carboxyl carrier protein carbon dioxide ligase ADP forming
   ATP + H2CO3 + Holo carboxylase <-> ADP + Phosphate + H + Carboxybiotin carboxyl carrier protein  (cytosol_0)
   Genes: ((fig|1469948.3.peg.2171) or (fig|1469948.3.peg.949)) and unknown gene and (fig|1469948.3.peg.2538) and unknown gene

733. acetyl CoA pseudotropine O acetyltransferase
   Acetyl CoA + Pseudotropine <-> CoA + Acetylpseudotropine  (cytosol_0)
   Genes: fig|1469948.3.peg.2230

734. Acetyl CoA L homoserine O acetyltransferase
   Acetyl CoA + L Homoserine -> CoA + O Acetyl L homoserine  (cytosol_0)
   Genes: fig|1469948.3.peg.256

735. Octanoyl CoA acetyl CoA C acyltransferase
   Acetyl CoA + Octanoyl CoA <-> CoA + 3 Oxodecanoyl CoA  (cytosol_0)
   Genes: fig|1469948.3.peg.2242

736. Decanoyl CoA acetyl CoA C acyltransferase
   Acetyl CoA + Decanoyl CoA <-> CoA + 3 Oxododecanoyl CoA  (cytosol_0)
   Genes: fig|1469948.3.peg.2242

737. butanoyl CoA acetyl CoA C butanoyltransferase
   Acetyl CoA + Butyryl CoA <-> CoA + 3 Oxohexanoyl CoA  (cytosol_0)
   Genes: (fig|1469948.3.peg.2242) or (fig|1469948.3.peg.2242)

738. Acetyl CoA D glucosamine 1 phosphate N acetyltransferase
   Acetyl CoA + D Glucosamine1 phosphate -> CoA + H + N Acetyl D glucosamine1 phosphate  (cytosol_0)
   Genes: (fig|1469948.3.peg.1454) and unknown gene

739. N Acetyl D glucosamine 1 phosphate 1 6 phosphomutase
   N Acetyl D glucosamine 6 phosphate <-> N Acetyl D glucosamine1 phosphate  (cytosol_0)
   Genes: fig|1469948.3.peg.1535

740. UTP N acetyl alpha D glucosamine 1 phosphate uridylyltransferase
   UTP + N Acetyl D glucosamine1 phosphate <-> PPi + UDP N acetylglucosamine  (cytosol_0)
   Genes: ((fig|1469948.3.peg.1454) and unknown gene) or (fig|1469948.3.peg.2560) or ((fig|1469948.3.peg.2731) or (fig|1469948.3.peg.2730))

741. UDP N acetyl D glucosamine 4 epimerase
   UDP N acetylglucosamine <-> UDP N acetyl D galactosamine  (cytosol_0)
   Genes: (fig|1469948.3.peg.2559) or (fig|1469948.3.peg.3835)

742. TECA4S
   H2O + 30 UDP glucose + 30 UDP N acetyl D galactosamine -> 30 UDP + 30 H + 30 UMP + tcam  (cytosol_0)
   Genes: unknown gene

743. UDP N acetyl D glucosamine 2 epimerase
   UDP N acetylglucosamine -> UDP N acetyl D mannosamine  (cytosol_0)
   Genes: unknown gene

744. Lauroyl CoA acetyl CoA C acyltransferase
   Acetyl CoA + Lauroyl CoA <-> CoA + 3 Oxotetradecanoyl CoA  (cytosol_0)
   Genes: fig|1469948.3.peg.2242

745. R02750
   ADP + H + deoxyribose 5 phosphate <-> ATP + Thyminose  (cytosol_0)
   Genes: (fig|1469948.3.peg.2280) or (fig|1469948.3.peg.2272) or (fig|1469948.3.peg.4164) or (fig|1469948.3.peg.3142)

746. Se Adenosylselenohomocysteine hydrolase
   H2O + Se Adenosylselenohomocysteine <-> Adenosine + Selenohomocysteine  (cytosol_0)
   Genes: (fig|1469948.3.peg.545) or (fig|1469948.3.peg.2891)

747. ATP adenosine 5 phosphotransferase
   ATP + Adenosine <-> ADP + AMP + H  (cytosol_0)
   Genes: fig|1469948.3.peg.1184

748. L Serine hydro lyase adding homocysteine
   L Serine + Selenohomocysteine <-> H2O + Selenocystathionine  (cytosol_0)
   Genes: fig|1469948.3.peg.559

749. S adenosylmethione 2 demethylmenaquinone methyltransferase
   S Adenosyl L methionine + 2 Demethylmenaquinone 8 -> S Adenosyl homocysteine + H + Menaquinone 8  (cytosol_0)
   Genes: (fig|1469948.3.peg.2890) or (fig|1469948.3.peg.3130) or (fig|1469948.3.peg.1171)

750. R06859
   S Adenosyl L methionine + Demethylphylloquinone -> S Adenosyl homocysteine + H + Vitamin K1  (cytosol_0)
   Genes: ((fig|1469948.3.peg.2890) or (fig|1469948.3.peg.3130) or (fig|1469948.3.peg.1171)) or (fig|1469948.3.peg.1771)

751. S adenosyl L methionine uroporphyrin III C methyltransferase
   2 S Adenosyl L methionine + UroporphyrinogenIII -> 2 S Adenosyl homocysteine + H + Precorrin 2  (cytosol_0)
   Genes: unknown gene

752. S Adenosyl L methionine uroporphyrin III C methyltransferase
   NAD + Precorrin 2 -> NADH + 2 H + Sirohydrochlorin  (cytosol_0)
   Genes: unknown gene

753. sirohydrochlorin cobalt lyase
   Co2 + Sirohydrochlorin <-> 2 H + Cobalt precorrin 2  (cytosol_0)
   Genes: fig|1469948.3.peg.2071

754. S Adenosyl L methionine uroporphyrin III C methyltransferase
   Sirohydrochlorin + Fe2 -> 2 H + Siroheme  (cytosol_0)
   Genes: unknown gene

755. IMP 1 2 hydrolase decyclizing
   H2O + IMP <-> FAICAR  (cytosol_0)
   Genes: ((fig|1469948.3.peg.113) or (fig|1469948.3.peg.530)) and ((fig|1469948.3.peg.113) or (fig|1469948.3.peg.530))

756. R04594
   H2O + alpha Ribazole 5 phosphate -> Phosphate + alpha Ribazole  (cytosol_0)
   Genes: fig|1469948.3.peg.2085

757. ATP N acetyl L glutamate 5 phosphotransferase
   ATP + N Acetyl L glutamate <-> ADP + n acetylglutamyl phosphate  (cytosol_0)
   Genes: (fig|1469948.3.peg.257) or (fig|1469948.3.peg.257)

758. N acetyl L glutamate 5 semialdehyde NADP 5 oxidoreductase phosphrylating
   NADPH + H + n acetylglutamyl phosphate -> NADP + Phosphate + 2 Acetamido 5 oxopentanoate  (cytosol_0)
   Genes: fig|1469948.3.peg.253

759. D glucosamine 6 phosphate aminohydrolase ketol isomerizing
   H2O + D Glucosamine phosphate -> NH3 + D fructose 6 phosphate  (cytosol_0)
   Genes: (fig|1469948.3.peg.3594) or (fig|1469948.3.peg.1180)

760. D Glucosamine 1 phosphate 1 6 phosphomutase
   D Glucosamine1 phosphate <-> D Glucosamine phosphate  (cytosol_0)
   Genes: (fig|1469948.3.peg.3788) or (fig|1469948.3.peg.12)

761. D Glucitol NAD 2 oxidoreductase
   NAD + Sorbitol <-> NADH + H + D Fructose  (cytosol_0)
   Genes: fig|1469948.3.peg.3290

762. Maltodextrin glucosidase maltoheptaose
   H2O + Maltoheptaose <-> D Glucose + Maltohexaose  (cytosol_0)
   Genes: (fig|1469948.3.peg.760) or (fig|1469948.3.peg.450)

763. melibiose galactohydrolase
   H2O + Melibiose <-> D Glucose + Galactose  (cytosol_0)
   Genes: (fig|1469948.3.peg.448) or (fig|1469948.3.peg.3712)

764. beta glucosidase methyl alpha D glucoside
   H2O + alpha Methyl D glucoside <-> D Glucose + Methanol  (cytosol_0)
   Genes: (fig|1469948.3.peg.1584) or (fig|1469948.3.peg.1079) or (fig|1469948.3.peg.4070) or (fig|1469948.3.peg.3638) or (fig|1469948.3.peg.446) or (fig|1469948.3.peg.4067) or (fig|1469948.3.peg.4072) or (fig|1469948.3.peg.3210) or (fig|1469948.3.peg.4069) or (fig|1469948.3.peg.2578) or (fig|1469948.3.peg.3149)

765. ATP D glucose 6 phosphotransferase
   ATP + D Glucose <-> ADP + H + D glucose 6 phosphate  (cytosol_0)
   Genes: fig|1469948.3.peg.3647

766. alpha D Glucose 6 phosphate ketol isomerase
   D glucose 6 phosphate <-> beta D Glucose 6 phosphate  (cytosol_0)
   Genes: fig|1469948.3.peg.3251

767. ATP beta D glucose 6 phosphotransferase
   ATP + beta D Glucose <-> ADP + H + beta D Glucose 6 phosphate  (cytosol_0)
   Genes: fig|1469948.3.peg.3647

768. beta D Glucose 1 phosphate 1 6 phosphomutase
   beta D Glucose 1 phosphate <-> beta D Glucose 6 phosphate  (cytosol_0)
   Genes: ((fig|1469948.3.peg.2934) or (fig|1469948.3.peg.2162)) or ((fig|1469948.3.peg.2934) or (fig|1469948.3.peg.2162))

769. alpha D Glucose 1 phosphate 1 6 phosphomutase
   Glucose 1 phosphate <-> D glucose 6 phosphate  (cytosol_0)
   Genes: (fig|1469948.3.peg.2934) or (fig|1469948.3.peg.2162)

770. beta glucosidase
   H2O + beta Methylglucoside <-> D Glucose + Methanol  (cytosol_0)
   Genes: (fig|1469948.3.peg.1584) or (fig|1469948.3.peg.1079) or (fig|1469948.3.peg.4070) or (fig|1469948.3.peg.3638) or (fig|1469948.3.peg.446) or (fig|1469948.3.peg.4067) or (fig|1469948.3.peg.4072) or (fig|1469948.3.peg.3210) or (fig|1469948.3.peg.4069) or (fig|1469948.3.peg.2578) or (fig|1469948.3.peg.3149)

771. D glucose 1 epimerase
   D Glucose <-> beta D Glucose  (cytosol_0)
   Genes: fig|1469948.3.peg.2884

772. 3 Ketolactose galactohydrolase
   H2O + 3 Ketolactose <-> beta D Glucose + 3 Keto beta D galactose  (cytosol_0)
   Genes: (fig|1469948.3.peg.2580) or (fig|1469948.3.peg.35) or (fig|1469948.3.peg.2249) or (fig|1469948.3.peg.3147) or (fig|1469948.3.peg.1757) or (fig|1469948.3.peg.3444) or (fig|1469948.3.peg.1673)

773. Cyanoglycoside glucohydrolase
   H2O + Cyanoglycoside <-> D Glucose + Cyanohydrin  (cytosol_0)
   Genes: fig|1469948.3.peg.1583

774. Amylomaltase maltohexaose
   Maltose + Maltohexaose <-> D Glucose + Maltoheptaose  (cytosol_0)
   Genes: (fig|1469948.3.peg.4226) or (fig|1469948.3.peg.1941)

775. ATP D galactose 1 phosphotransferase
   ATP + Galactose <-> ADP + H + D Galactose 1 phosphate  (cytosol_0)
   Genes: fig|1469948.3.peg.3485

776. UTP alpha D galactose 1 phosphate uridylyltransferase
   UTP + D Galactose 1 phosphate <-> PPi + UDP galactose  (cytosol_0)
   Genes: fig|1469948.3.peg.3486

777. UDP glucose 4 epimerase
   UDP glucose <-> UDP galactose  (cytosol_0)
   Genes: (fig|1469948.3.peg.2559) or (fig|1469948.3.peg.3835)

778. UDP D galactopyranose furanomutase
   UDP galactose <-> UDP D galacto 1 4 furanose  (cytosol_0)
   Genes: fig|1469948.3.peg.2417

779. D Galactosyl N acetyl D galactosaminyl N acetylneuraminyl D galactosyl D glucosylceramide galactohydrolase
   H2O + GM1 <-> Galactose + GM2  (cytosol_0)
   Genes: (fig|1469948.3.peg.2580) or (fig|1469948.3.peg.35) or (fig|1469948.3.peg.2249) or (fig|1469948.3.peg.3147) or (fig|1469948.3.peg.1757) or (fig|1469948.3.peg.3444) or (fig|1469948.3.peg.1673)

780. R04632
   CMP N acetylneuraminate + GM2 <-> CMP + H + GD2  (cytosol_0)
   Genes: (fig|1469948.3.peg.1528) or (fig|1469948.3.peg.4002)

781. maltose glucohydrolase
   H2O + Maltose -> 2 D Glucose  (cytosol_0)
   Genes: ((fig|1469948.3.peg.760) or (fig|1469948.3.peg.450)) or (fig|1469948.3.peg.2769) or (fig|1469948.3.peg.1585)

782. beta D mannoside mannohydrolase
   H2O + beta D Mannoside <-> D Mannose + ROH  (cytosol_0)
   Genes: fig|1469948.3.peg.1583

783. R06099
   H2O + LacCer <-> beta D Galactose + Glucocerebroside  (cytosol_0)
   Genes: (fig|1469948.3.peg.2580) or (fig|1469948.3.peg.35) or (fig|1469948.3.peg.2249) or (fig|1469948.3.peg.3147) or (fig|1469948.3.peg.1757) or (fig|1469948.3.peg.3444) or (fig|1469948.3.peg.1673)

784. R04649
   CMP N acetylneuraminate + GM1 <-> CMP + H + GD1b  (cytosol_0)
   Genes: (fig|1469948.3.peg.1528) or (fig|1469948.3.peg.4002)

785. CMP N acetylneuraminate alpha N acetylneuraminyl 2 3 beta D galactoside alpha 2 8 N acetylneuraminyltransferase
   CMP N acetylneuraminate + alpha N Acetylneuraminyl 2 3 beta D galactosyl R <-> CMP + H + alpha N Acetylneuraminyl 2 8 alpha N acetylneuraminyl 2 3 beta D galactosyl R  (cytosol_0)
   Genes: (fig|1469948.3.peg.1528) or (fig|1469948.3.peg.4002)

786. 2 5 Diaminopyrimidine nucleoside triphosphate mutase
   2 5 Diaminopyrimidine nucleoside triphosphate <-> 2 5 Diamino 6 5 triphosphoryl 3 4 trihydroxy 2 oxopentyl amino 4 oxopyrimidine  (cytosol_0)
   Genes: fig|1469948.3.peg.733

787. 2 Amino 4 hydroxy 6 erythro 1 2 3 trihydroxypropyl dihydropteridine triphosphate hydrolase
   2 5 Diamino 6 5 triphosphoryl 3 4 trihydroxy 2 oxopentyl amino 4 oxopyrimidine -> H2O + 7 8 Dihydroneopterin 3 triphosphate  (cytosol_0)
   Genes: fig|1469948.3.peg.733

788. 5 amino 6 D ribitylaminouracil butanedionetransferase
   4 1 D Ribitylamino 5 aminouracil + 3 4 dihydroxy 2 butanone4 phosphate <-> 2 H2O + Phosphate + H + 6 7 Dimethyl 8 1 D ribityllumazine  (cytosol_0)
   Genes: fig|1469948.3.peg.4168

789. 6 7 Dimethyl 8 1 D ribityllumazine 6 7 dimethyl 8 1 D ribityllumazine 2 3 butanediyltransferase
   H + 2 6 7 Dimethyl 8 1 D ribityllumazine -> Riboflavin + 4 1 D Ribitylamino 5 aminouracil  (cytosol_0)
   Genes: fig|1469948.3.peg.4170

790. reduced riboflavin NAD oxidoreductase
   NADH + 2 H + Riboflavin <-> NAD + Reduced riboflavin  (cytosol_0)
   Genes: fig|1469948.3.peg.1015

791. ATP riboflavin 5 phosphotransferase
   ATP + Riboflavin <-> ADP + FMN + H  (cytosol_0)
   Genes: ((fig|1469948.3.peg.3481) or (fig|1469948.3.peg.1549)) and ((fig|1469948.3.peg.3481) or (fig|1469948.3.peg.1549))

792. cobIIyrinic acid a c diamide FMN oxidoreductase
   FMNH2 + 2 CobIIyrinate diamide <-> FMN + 3 H + 2 CobIyrinate diamide  (cytosol_0)
   Genes: fig|1469948.3.peg.2565

793. ATP FMN adenylyltransferase
   ATP + FMN -> PPi + FAD  (cytosol_0)
   Genes: ((fig|1469948.3.peg.3481) or (fig|1469948.3.peg.1549)) and ((fig|1469948.3.peg.3481) or (fig|1469948.3.peg.1549))

794. S ribosylhomocysteine lyase
   S Ribosylhomocysteine -> Homocysteine + 4 5 dihydroxy 2 3 pentanedione  (cytosol_0)
   Genes: fig|1469948.3.peg.3302

795. O Succinyl L homoserine succinate lyase deaminating 2 oxobutanoate forming
   H2O + O Succinyl L homoserine -> NH3 + Succinate + H + 2 Oxobutyrate  (cytosol_0)
   Genes: (fig|1469948.3.peg.2061) or (fig|1469948.3.peg.894)

796. L cystathionine cysteine lyase deaminating 2 oxobutanoate forming
   H2O + Cystathionine -> NH3 + L Cysteine + 2 Oxobutyrate  (cytosol_0)
   Genes: fig|1469948.3.peg.558

797. Cystathionine L homocysteine lyase deaminating
   H2O + Cystathionine -> NH3 + Pyruvate + Homocysteine  (cytosol_0)
   Genes: (fig|1469948.3.peg.2060) or (fig|1469948.3.peg.2871)

798. L serine ammonia lyase
   L Serine -> NH3 + Pyruvate  (cytosol_0)
   Genes: (fig|1469948.3.peg.4106) and (fig|1469948.3.peg.4107)

799. O Acylcarnitine acylhydrolase
   H2O + O Acylcarnitine <-> Carboxylic acid + H + Carnitine  (cytosol_0)
   Genes: fig|1469948.3.peg.1054

800. Acyl CoA hydrolase
   H2O + Acyl CoA <-> CoA + Carboxylic acid + 2 H  (cytosol_0)
   Genes: fig|1469948.3.peg.1466

801. R06134
   H2O + Amide <-> NH3 + Carboxylic acid  (cytosol_0)
   Genes: (fig|1469948.3.peg.2041) or (fig|1469948.3.peg.1919)

802. ATP CMP phosphotransferase
   ATP + CMP + H <-> ADP + CDP  (cytosol_0)
   Genes: (fig|1469948.3.peg.954) or (fig|1469948.3.peg.1326) or (fig|1469948.3.peg.1351) or (fig|1469948.3.peg.4301)

803. FACOAL160ISO
   ATP + CoA + fa6 -> PPi + AMP + fa6coa  (cytosol_0)
   Genes: (fig|1469948.3.peg.3983) or (fig|1469948.3.peg.579) or (fig|1469948.3.peg.1464) or (fig|1469948.3.peg.596)

804. GDP mannose 4 6 hydro lyase GDP 4 dehydro 6 deoxy D mannose forming
   GDP mannose -> H2O + GDP 4 dehydro D rhamnose  (cytosol_0)
   Genes: (fig|1469948.3.peg.3914) or (fig|1469948.3.peg.3915)

805. UDP apiose apigenin 7 O beta D glucoside 2 O beta D apiofuranosyltransferase
   UDP apiose + Cosmetin <-> UDP + Apiin  (cytosol_0)
   Genes: fig|1469948.3.peg.1056

806. R02670
   4 O2 + 2 3 Hydroxyanthranilate <-> 2 H2O2 + 2 H + 2 O2 + Cinnavalininate  (cytosol_0)
   Genes: (fig|1469948.3.peg.1119) or (fig|1469948.3.peg.445)

807. trans 2 Methyl 5 isopropylhexa 2 5 dienal dehydrogenase
   H2O + NAD + trans 2 Methyl 5 isopropylhexa 2 5 dienal <-> NADH + 2 H + trans 2 Methyl 5 isopropylhexa 2 5 dienoic acid  (cytosol_0)
   Genes: fig|1469948.3.peg.1457

808. DNA replication
   -> DNA replication  (cytosol_0)
   Genes: ((fig|1469948.3.peg.3197) or (fig|1469948.3.peg.1404)) and ((fig|1469948.3.peg.3196) or (fig|1469948.3.peg.1405)) and (fig|1469948.3.peg.694) and unknown gene and (fig|1469948.3.peg.2734) and (fig|1469948.3.peg.331) and ((fig|1469948.3.peg.2546) or (fig|1469948.3.peg.1560)) and ((fig|1469948.3.peg.4039) or (fig|1469948.3.peg.1217) or (fig|1469948.3.peg.1216)) and ((fig|1469948.3.peg.2811) or (fig|1469948.3.peg.1871)) and (fig|1469948.3.peg.945) and unknown gene and (fig|1469948.3.peg.3048) and (fig|1469948.3.peg.944) and unknown gene and (fig|1469948.3.peg.1639) and (fig|1469948.3.peg.3192) and (fig|1469948.3.peg.2887) and (fig|1469948.3.peg.1805) and (fig|1469948.3.peg.3193) and (fig|1469948.3.peg.812) and (fig|1469948.3.peg.3340) and unknown genes

809. ATP guanidinoethyyl methyl phosphate phosphotransferase
   ATP + Guanidinoethyl methyl phosphate <-> ADP + H + N Phosphoguanidinoethyl methyl phosphate  (cytosol_0)
   Genes: fig|1469948.3.peg.741

810. 3R 3 Hydroxybutanoyl CoA hydro lyase
   R 3 Hydroxybutanoyl CoA <-> H2O + Crotonyl CoA  (cytosol_0)
   Genes: fig|1469948.3.peg.2241

811. Guanosine aminohydrolase
   H2O + H + Guanosine <-> NH3 + Xanthosine  (cytosol_0)
   Genes: fig|1469948.3.peg.1376

812. Deoxylimonate A ring lactonohydrolase
   H2O + Deoxylimonate <-> H + Deoxylimononic acid D ring lactone  (cytosol_0)
   Genes: (fig|1469948.3.peg.1744) or (fig|1469948.3.peg.2966)

813. Creatinine iminohydrolase
   H2O + H + Creatinine <-> NH3 + N Methylhydantoin  (cytosol_0)
   Genes: fig|1469948.3.peg.4169

814. 2 phenylacetamide amidohydrolase
   H2O + H + 2 Phenylacetamide <-> NH3 + PACT  (cytosol_0)
   Genes: fig|1469948.3.peg.2190

815. ATP nucleoside phosphate phosphotransferase
   ATP + Nucleoside phosphate <-> ADP + NDP  (cytosol_0)
   Genes: (fig|1469948.3.peg.1497) or (fig|1469948.3.peg.3050)

816. ATP shikimate 3 phosphotransferase
   ATP + Shikimate <-> ADP + H + 3 phosphoshikimate  (cytosol_0)
   Genes: (fig|1469948.3.peg.853) or (fig|1469948.3.peg.232)

817. GTP alpha D mannose 1 phosphate guanylyltransferase
   GTP + D Mannose1 phosphate <-> PPi + GDP mannose  (cytosol_0)
   Genes: (fig|1469948.3.peg.3797) or (fig|1469948.3.peg.3797)

818. LL 2 6 Diaminoheptanedioate 2 epimerase
   LL 2 6 Diaminopimelate <-> meso 2 6 Diaminopimelate  (cytosol_0)
   Genes: fig|1469948.3.peg.69

819. guanosine 3 5 bisdiphosphate 3 diphosphohydrolase
   H2O + Guanosine 3 5 bisdiphosphate -> PPi + GDP  (cytosol_0)
   Genes: fig|1469948.3.peg.770

820. 5 Methylthio 5 deoxy D ribose 1 phosphate ketol isomerase
   methylthioribose 1 phosphate <-> methylthioribulose 1 phosphate  (cytosol_0)
   Genes: fig|1469948.3.peg.2233

821. galactarate hydro lyase 5 dehydro 4 deoxy D glucarate forming
   D Mucic acid -> H2O + 5 Dehydro 4 deoxy D glucarate  (cytosol_0)
   Genes: fig|1469948.3.peg.3965

822. 5 Dehydro 4 deoxy D glucarate hydro lyase decarboxylating
   H + 5 Dehydro 4 deoxy D glucarate -> H2O + CO2 + 2 5 Dioxopentanoate  (cytosol_0)
   Genes: fig|1469948.3.peg.3908

823. 1 Pyrroline 4 hydroxy 2 carboxylate aminohydrolase decyclizing
   NH3 + 2 5 Dioxopentanoate -> H2O + H + 1 Pyrroline 4 hydroxy 2 carboxylate  (cytosol_0)
   Genes: fig|1469948.3.peg.4171

824. R04049
   NAD + 2 Deoxy D gluconate <-> NADH + H + 3 Dehydro 2 deoxy D gluconate  (cytosol_0)
   Genes: fig|1469948.3.peg.3283

825. R03790
   NAD + R Mandelate <-> NADH + H + Benzoylformate  (cytosol_0)
   Genes: fig|1469948.3.peg.1457

826. ATP AMP phosphotransferase
   ATP + AMP + H <-> 2 ADP  (cytosol_0)
   Genes: fig|1469948.3.peg.2329

827. dCMP aminohydrolase
   H2O + H + dCMP -> NH3 + dUMP  (cytosol_0)
   Genes: (fig|1469948.3.peg.1190) or (fig|1469948.3.peg.2745)

828. hydroxycinnamoyl CoA anthocyanidin 3 5 diglucoside 5 O glucoside 6 O hydroxycinnamoyltransferase
   4 Coumaroyl CoA + Pelargonin <-> CoA + Pelargonidin 3 O beta D glucoside 5 O 6 coumaroyl beta D glucoside  (cytosol_0)
   Genes: fig|1469948.3.peg.1454

829. L Histidinol phosphate phosphohydrolase
   H2O + L histidinol phosphate -> Phosphate + L Histidinol  (cytosol_0)
   Genes: fig|1469948.3.peg.1478

830. L Histidinol NAD oxidoreductase
   NAD + L Histidinol <-> NADH + H + L Histidinal  (cytosol_0)
   Genes: (fig|1469948.3.peg.1378) or (fig|1469948.3.peg.1378)

831. L histidinal NAD oxidoreductase
   H2O + NAD + L Histidinal -> NADH + 2 H + L Histidine  (cytosol_0)
   Genes: (fig|1469948.3.peg.1378) or (fig|1469948.3.peg.1378)

832. R06970
   H2O + H + Cyromazine <-> NH3 + N Cyclopropylammeline  (cytosol_0)
   Genes: (fig|1469948.3.peg.1190) or (fig|1469948.3.peg.2745)

833. R06971
   H2O + H + N Cyclopropylammeline <-> NH3 + N Cyclopropylammelide  (cytosol_0)
   Genes: (fig|1469948.3.peg.1190) or (fig|1469948.3.peg.2745)

834. R06972
   H2O + H + N Cyclopropylammelide <-> Cyanuric acid + Cyclopropylamine  (cytosol_0)
   Genes: (fig|1469948.3.peg.1190) or (fig|1469948.3.peg.2745)

835. R08086
   H2O + NAD + Geranial <-> NADH + 2 H + Geranic acid  (cytosol_0)
   Genes: fig|1469948.3.peg.1457

836. methionyl aminopeptidase
   H2O + gly pro L -> Glycine + L Proline  (cytosol_0)
   Genes: (fig|1469948.3.peg.2969) or (fig|1469948.3.peg.2328)

837. R07418
   H2O + NADP + gamma glutamyl gamma butyraldehyde -> NADPH + 2 H + gamma Glutamyl GABA  (cytosol_0)
   Genes: fig|1469948.3.peg.1457

838. FACOAL150anteiso
   ATP + CoA + fa4 -> PPi + AMP + fa4coa  (cytosol_0)
   Genes: (fig|1469948.3.peg.3983) or (fig|1469948.3.peg.579) or (fig|1469948.3.peg.1464) or (fig|1469948.3.peg.596)

839. GTP 7 8 8 9 dihydrolase diphosphate forming
   3 H2O + GTP -> PPi + Formate + 3 H + 2 5 Diamino 6 5 phosphoribosylamino 4 pyrimidineone  (cytosol_0)
   Genes: fig|1469948.3.peg.4169

840. 2 5 Diamino 6 hydroxy 4 5 phosphoribosylamino pyrimidine 2 aminohydrolase
   H2O + H + 2 5 Diamino 6 5 phosphoribosylamino 4 pyrimidineone -> NH3 + 5 Amino 6 5 phosphoribosylaminouracil  (cytosol_0)
   Genes: (fig|1469948.3.peg.4171) and (fig|1469948.3.peg.4171)

841. 5 amino 6 5 phosphoribitylaminouracil NADP 1 oxidoreductase
   NADP + 5 Amino 6 5 phosphoribitylaminouracil <-> NADPH + H + 5 Amino 6 5 phosphoribosylaminouracil  (cytosol_0)
   Genes: (fig|1469948.3.peg.4171) or (fig|1469948.3.peg.4171)

842. Citramalyl CoA hydro lyase
   Citramalyl CoA <-> H2O + Itaconyl CoA  (cytosol_0)
   Genes: fig|1469948.3.peg.1672

843. 3S citramalyl CoA hydro lyase itaconyl CoA forming
   L Citramalyl CoA <-> H2O + Itaconyl CoA  (cytosol_0)
   Genes: fig|1469948.3.peg.1672

844. sn Glycero 3 phosphocholine glycerophosphohydrolase
   H2O + Glycerophosphocholine -> H + Glycerol 3 phosphate + Choline  (cytosol_0)
   Genes: fig|1469948.3.peg.750

845. R08558
   NADP + Choline <-> NADPH + H + Betaine aldehyde  (cytosol_0)
   Genes: (fig|1469948.3.peg.3152) or (fig|1469948.3.peg.89) or (fig|1469948.3.peg.606) or (fig|1469948.3.peg.3476) or (fig|1469948.3.peg.4166) or (fig|1469948.3.peg.3478)

846. R08557
   NAD + Choline <-> NADH + H + Betaine aldehyde  (cytosol_0)
   Genes: (fig|1469948.3.peg.3152) or (fig|1469948.3.peg.89) or (fig|1469948.3.peg.606) or (fig|1469948.3.peg.3476) or (fig|1469948.3.peg.4166) or (fig|1469948.3.peg.3478)

847. 3beta Hydroxyandrost 5 en 17 one 3 sulfate sulfohydrolase
   H2O + Dehydroepiandrosterone sulfate <-> Sulfate + H + DHA  (cytosol_0)
   Genes: fig|1469948.3.peg.2671

848. hydroxycinnamoyl CoA anthocyanidin 3 5 diglucoside 5 O glucoside 6 O hydroxycinnamoyltransferase
   Caffeoyl CoA + Cyanin <-> CoA + Cyanidin 3 glucoside 5 caffeoylglucoside  (cytosol_0)
   Genes: fig|1469948.3.peg.1454

849. GTP cytidine 5 phosphotransferase
   GTP + Cytidine <-> GDP + CMP + H  (cytosol_0)
   Genes: (fig|1469948.3.peg.698) or (fig|1469948.3.peg.841)

850. myo Inositol NAD 2 oxidoreductase
   NAD + L Inositol <-> NADH + H + 2 Inosose  (cytosol_0)
   Genes: (fig|1469948.3.peg.4352) or (fig|1469948.3.peg.490)

851. Undecaprenyl diphospho N acetylmuramoyl N acetylglucosamine
   ATP + NH3 + Undecaprenyl diphospho N acetylmuramoyl N acetylglucosamine L alanyl D glutamyl L lysyl D alanyl D alanine -> ADP + Phosphate + H + Undecaprenyl diphospho N acetylmuramoyl N acetylglucosamine L alanyl D glutaminyl L lysyl D alanyl D alanine  (cytosol_0)
   Genes: fig|1469948.3.peg.67

852. hydroxycinnamoyl CoA anthocyanidin 3 5 diglucoside 5 O glucoside 6 O hydroxycinnamoyltransferase
   Caffeoyl CoA + Delphin <-> CoA + Delphinidin 3 glucoside 5 caffoyl glucoside  (cytosol_0)
   Genes: fig|1469948.3.peg.1454

853. Acylamide aminohydrolase
   H2O + Benzamide -> NH3 + Benzoate  (cytosol_0)
   Genes: fig|1469948.3.peg.2190

854. R tartrate hydro lyase oxaloacetate forming
   Tartrate -> H2O + Oxaloacetate  (cytosol_0)
   Genes: (fig|1469948.3.peg.3066) or (fig|1469948.3.peg.3067)

855. cellobiose glucohydrolase
   H2O + CELB -> 2 beta D Glucose  (cytosol_0)
   Genes: ((fig|1469948.3.peg.1584) or (fig|1469948.3.peg.1079) or (fig|1469948.3.peg.4070) or (fig|1469948.3.peg.3638) or (fig|1469948.3.peg.446) or (fig|1469948.3.peg.4067) or (fig|1469948.3.peg.4072) or (fig|1469948.3.peg.3210) or (fig|1469948.3.peg.4069) or (fig|1469948.3.peg.2578) or (fig|1469948.3.peg.3149)) or (fig|1469948.3.peg.1583)

856. ATP 1D myo inositol 1 3 4 trisphosphate 5 phosphotransferase
   ATP + Inositol 1 3 4 trisphosphate <-> ADP + Inositol 1 3 4 5 tetrakisphosphate  (cytosol_0)
   Genes: fig|1469948.3.peg.2679

857. L threonine O 3 phosphate carboxy lyase
   H + L Threonine phosphate -> CO2 + R 1 Aminopropan 2 yl phosphate  (cytosol_0)
   Genes: fig|1469948.3.peg.2083

858. R04805
   NAD + 5beta Cholestane 3alpha 7alpha 26 triol <-> NADH + H + 3alpha 7alpha Dihydroxy 5beta cholestan 26 al  (cytosol_0)
   Genes: (fig|1469948.3.peg.3152) or (fig|1469948.3.peg.89) or (fig|1469948.3.peg.606) or (fig|1469948.3.peg.3476) or (fig|1469948.3.peg.4166) or (fig|1469948.3.peg.3478)

859. D xylose aldose ketose isomerase
   Xylose <-> D Lyxulose  (cytosol_0)
   Genes: fig|1469948.3.peg.3251

860. Isomaltose 6 alpha D glucanohydrolase
   H2O + Brachiose -> 2 D Glucose  (cytosol_0)
   Genes: (fig|1469948.3.peg.760) or (fig|1469948.3.peg.450)

861. R06914
   H2O + NAD + 3 Methylsalicylaldehyde <-> NADH + 2 H + 3 Methylsalicylate  (cytosol_0)
   Genes: fig|1469948.3.peg.1457

862. RNA transcription
   -> RNA transcription  (cytosol_0)
   Genes: unknown gene and (fig|1469948.3.peg.695) and (fig|1469948.3.peg.3190) and unknown gene and (fig|1469948.3.peg.2322) and unknown genes and (fig|1469948.3.peg.2399) and unknown gene and (fig|1469948.3.peg.1215) and (fig|1469948.3.peg.2400) and (fig|1469948.3.peg.1556)

863. 4 Guanidinobutanamide amidohydrolase
   H2O + 4 Guanidinobutanamide -> NH3 + 4 Guanidinobutanoate  (cytosol_0)
   Genes: fig|1469948.3.peg.2190

864. 2 Dehydro 3 deoxy D gluconate NAD 5 oxidoreductase
   NAD + 2 keto 3 deoxygluconate <-> NADH + H + 2 5 Diketo 3 deoxy D gluconate  (cytosol_0)
   Genes: fig|1469948.3.peg.3283

865. R07831
   H2O + Dihydrophloroglucinol <-> H + 3 Hydroxy 5 oxohexanoate  (cytosol_0)
   Genes: fig|1469948.3.peg.2079

866. alpha N arabinofuranosidase
   2 H2O + Arabinan -> 3 L Arabinose  (cytosol_0)
   Genes: ((fig|1469948.3.peg.3452) or (fig|1469948.3.peg.3673)) or (fig|1469948.3.peg.3677)

867. ATP L arabinose 1 phosphotransferase
   ATP + L Arabinose <-> ADP + H + beta L Arabinose 1 phosphate  (cytosol_0)
   Genes: fig|1469948.3.peg.2356

868. L Arabinose aldose ketose isomerase
   L Arabinose <-> L Ribulose  (cytosol_0)
   Genes: (fig|1469948.3.peg.3001) or ((fig|1469948.3.peg.1921) or (fig|1469948.3.peg.141) or (fig|1469948.3.peg.3725) or (fig|1469948.3.peg.4284) or (fig|1469948.3.peg.1658) or (fig|1469948.3.peg.342) or (fig|1469948.3.peg.3518) or (fig|1469948.3.peg.4294) or (fig|1469948.3.peg.3920))

869. ATP L ribulose 5 phosphotransferase
   ATP + L Ribulose <-> ADP + H + L ribulose 5 phosphate  (cytosol_0)
   Genes: (fig|1469948.3.peg.3000) or (fig|1469948.3.peg.2848)

870. L ribulose 5 phosphate 3 epimerase
   L ribulose 5 phosphate <-> L Xylulose 5 phosphate  (cytosol_0)
   Genes: fig|1469948.3.peg.2884

871. L Arabitol NADP 1 oxidoreductase
   NADP + L Lyxitol <-> NADPH + H + L Arabinose  (cytosol_0)
   Genes: fig|1469948.3.peg.503

872. Lysophospholipase L1 2 acylglycerophosphotidate n C14 1 periplasm
   H2O + 1 tetradec 7 enoyl sn glycerol 3 phosphate -> 2 H + Glycerol 3 phosphate + tetradecenoate  (cytosol_0)
   Genes: (fig|1469948.3.peg.1744) or (fig|1469948.3.peg.2966)

873. R05363
   H2O + 6 Oxo 2 hydroxy 7 4 chlorophenyl 3 8 8 trichloroocta 2E 4E 7E trienoate <-> H + 2 4 Chlorophenyl 3 3 dichloropropenoate + 2 Hydroxy 3 chloropenta 2 4 dienoate  (cytosol_0)
   Genes: fig|1469948.3.peg.2079

874. N Methylhexanamide amidohydrolase
   H2O + N Methylhexanamide <-> Methanamine + Hexanoate  (cytosol_0)
   Genes: fig|1469948.3.peg.1493

875. superoxide superoxide oxidoreductase
   2 H + 2 O2 -> O2 + H2O2  (cytosol_0)
   Genes: (fig|1469948.3.peg.102) or (fig|1469948.3.peg.3626)

876. 5 6 dihydro 5 fluorouracil amidohydrolase
   H2O + 5 Fluorodihydrouracil <-> H + 2 Fluoro 3 ureidopropionic acid  (cytosol_0)
   Genes: (fig|1469948.3.peg.4337) or (fig|1469948.3.peg.3060)

877. GTP 7 8 8 9 dihydrolase
   H2O + GTP -> Formate + H + 7 8 Dihydroneopterin 3 triphosphate  (cytosol_0)
   Genes: fig|1469948.3.peg.733

878. ATP protein L tyrosine O phosphotransferase
   ATP + Protein tyrosine <-> ADP + Protein tyrosine phosphate  (cytosol_0)
   Genes: fig|1469948.3.peg.2818

879. Choline sulfate sulfohydrolase
   H2O + Choline sulfate -> Sulfate + H + Choline  (cytosol_0)
   Genes: fig|1469948.3.peg.2671

880. alpha D Hexose 1 phosphate 1 6 phosphomutase
   alpha D Hexose 1 phosphate <-> alpha D Hexose 6 phosphate  (cytosol_0)
   Genes: (fig|1469948.3.peg.2934) or (fig|1469948.3.peg.2162)

881. aldehyde dehydrogenase aminoacetaldehyde NAD
   H2O + NAD + Aminoacetaldehyde -> NADH + Glycine + 2 H  (cytosol_0)
   Genes: fig|1469948.3.peg.3011

882. R05649
   H2O + NAD + 1 Hydroxy 2 naphthaldehyde <-> NADH + 2 H + 1 Hydroxy 2 naphthoate  (cytosol_0)
   Genes: fig|1469948.3.peg.1457

883. R04175
   2 Oxo 6 aminocaproate -> H2O + H + delta1 Piperideine 2 carboxylate  (cytosol_0)
   Genes: unknown gene

884. RXN0 6979c
   H2O + Ala Leu -> L Alanine + L Leucine  (cytosol_0)
   Genes: (fig|1469948.3.peg.2969) or (fig|1469948.3.peg.2328)

885. D Galactonate hydro lyase
   D Galactonate -> H2O + 2 Dehydro 3 deoxy D galactonate  (cytosol_0)
   Genes: (fig|1469948.3.peg.1672) or (fig|1469948.3.peg.1672)

886. ATP 2 dehydro 3 deoxy galactonokinase
   ATP + 2 Dehydro 3 deoxy D galactonate <-> ADP + H + 2 Dehydro 3 deoxy D galactonate 6 phosphate  (cytosol_0)
   Genes: fig|1469948.3.peg.1671

887. trans 3 Chloro 2 propene 1 ol NAD oxidoreductase
   NAD + trans 3 Chloro 2 propene 1 ol <-> NADH + H + 3 Chloroallyl aldehyde  (cytosol_0)
   Genes: (fig|1469948.3.peg.3152) or (fig|1469948.3.peg.89) or (fig|1469948.3.peg.606) or (fig|1469948.3.peg.3476) or (fig|1469948.3.peg.4166) or (fig|1469948.3.peg.3478)